A KEGG organism pathway
Organism: Pandoraea commovens (Prokaryotes > Bacteria > Betaproteobacteria > Pandoraea)
The steps and any description are KEGG's general ones. This genome's genes are matched to them by orthology.

[Genes]
dnaK (NTU39_21450): molecular chaperone DnaK [K04043]
groL (NTU39_19885): chaperonin GroEL [K04077; EC 5.6.1.7]
htpG (NTU39_09895): molecular chaperone HtpG [K04079]
NTU39_23360: gamma-glutamylcyclotransferase [K07232; EC 4.3.2.7]

This pathway is Integrated stress response (ISR) signaling pathway - Pandoraea commovens.
KEGG pathway pcom04156
Class: Cellular Processes > Cell growth and death
